Purine metabolism in Psychroflexus salarius DSM 25661
Subsystem of EMBL GEMs Psychroflexus salarius DSM 25661, a genome-scale metabolic model of Psychroflexus salarius DSM 25661. It holds 3 reactions and 2 genes.
The model file names no subsystems; reactions are grouped by the subsystem or pathway that their identifiers have in BiGG, VMH, KEGG or MetaCyc, so a group may be only a fragment of its pathway.

1. Allantoin transport in via proton symport (ALLTNt2r)
   Allantoin [extracellular space] + H+ [extracellular space] ⇌ Allantoin [cytosol] + H+ [cytosol]

2. Deoxyadenosine kinase (DADNK), EC 2.7.1.76
   ATP + Deoxyadenosine → ADP + DAMP + H+  (cytosol)
   Genes: WP_073192995.1

3. Deoxyguanosine kinase (DGNSK), EC 2.7.1.113, 2.7.1.145, 2.7.1.74
   ATP + Deoxyguanosine → ADP + DGMP + H+  (cytosol)
   Genes: WP_073191800.1

Genes: WP_073192995.1, WP_073191800.1